# Styrene degradation - Mesorhizobium ciceri biovar biserrulae
KEGG pathway mci00643
Organism: Mesorhizobium ciceri biovar biserrulae (Prokaryotes > Bacteria > Alphaproteobacteria > Mesorhizobium)
Derived from the reference map by orthology, which does not show that the pathway is active here.
Class: Metabolism > Xenobiotics biodegradation and metabolism

## Reactions
- Homogentisate => 4-Maleylacetoacetate. Homogentisate + Oxygen <=> 4-Maleylacetoacetate (R02519, EC 1.13.11.5). Catalysed by homogentisate 1,2-dioxygenase: Mesci_4549.
- 4-Maleylacetoacetate <=> 4-Fumarylacetoacetate (R03181, EC 5.2.1.2). Catalysed by maleylacetoacetate isomerase: Mesci_3453.
- 4-Fumarylacetoacetate => Fumarate + Acetoacetate. Acetoacetate + Fumarate <=> 4-Fumarylacetoacetate + H2O (R01364, EC 3.7.1.2). Catalysed by fumarylacetoacetate (FAA) hydrolase: Mesci_4547.
- Acrylic acid => Propenoyl-CoA. Acetyl-CoA + Acrylic acid <=> Acetate + Propenoyl-CoA (R05509, EC 2.8.3.12). Catalysed by glutaconate CoA-transferase, subunit A: Mesci_1093; glutaconate CoA-transferase, subunit B: Mesci_1094.
- Lactoyl-CoA => (S)-Lactate. Lactoyl-CoA + Acetate <=> (S)-Lactate + Acetyl-CoA (R05508, EC 2.8.3.1). Catalysed by propionate CoA-transferase: Mesci_1861.
- Acrylonitrile => Acrylamide. Acrylamide <=> Acrylonitrile + H2O (R05379, EC 4.2.1.84). Catalysed by nitrile hydratase subunit alpha: Mesci_3246; nitrile hydratase subunit beta: Mesci_3247.
- Acrylamide => Acrylic acid. Acrylic acid + Ammonia <=> Acrylamide + H2O (R05551, EC 3.5.1.4). Catalysed by amidase: Mesci_0900, Mesci_1752, Mesci_1912, Mesci_2684, Mesci_5735.
- 3-Vinylcatechol => 2-Hydroxy-6-oxoocta-2,4,7-trienoate. 3-Vinylcatechol + Oxygen <=> 2-Hydroxy-6-oxoocta-2,4,7-trienoate (R05404, EC 1.13.11.2). Catalysed by catechol 2,3-dioxygenase: Mesci_4349.
- Phenylacetonitrile => 2-Phenylacetamide. Phenylacetonitrile + H2O <=> 2-Phenylacetamide (R07854, EC 4.2.1.84). Catalysed by nitrile hydratase subunit alpha: Mesci_3246; nitrile hydratase subunit beta: Mesci_3247.
- 2-Phenylacetamide => Phenylacetic acid. 2-Phenylacetamide + H2O <=> Phenylacetic acid + Ammonia (R02540, EC 3.5.1.4). Catalysed by amidase: Mesci_0900, Mesci_1752, Mesci_1912, Mesci_2684, Mesci_5735.
